MapMan bin: Cell wall organisation > pectin > homogalacturonan
Species: Utricularia gibba
Database: MapMan bin assignment (PLAZA 5.0)
Identifier: 21.3.1
Parent bin: Cell wall organisation > pectin
Child terms with annotated genes: Cell wall organisation > pectin > homogalacturonan > biosynthesis (8); Cell wall organisation > pectin > homogalacturonan > modification and degradation (40)

Cell wall organisation > pectin > homogalacturonan > biosynthesis (8):
- unitig_22.g6803
- unitig_26.g8968
- unitig_26.g9729
- unitig_37.g13004
- unitig_578.g16166
- unitig_747.g21251
- unitig_8.g3414
- unitig_8.g4860

Cell wall organisation > pectin > homogalacturonan > modification and degradation (40):
- unitig_746.g26794
- unitig_0.g1753
- unitig_26.g10177
- unitig_37.g12471
- unitig_578.g16400
- unitig_37.g11907
- unitig_85.g27204
- unitig_22.g5980
- unitig_899.g15184
- unitig_749.g14032
- unitig_26.g9119
- unitig_747.g21098
- unitig_37.g12402
- unitig_748.g8284
- unitig_748.g8700
- unitig_21.g20033
- unitig_26.g8898
- unitig_0.g2319
- unitig_60.g25580
- unitig_899.g15215
- unitig_749.g14188
- unitig_699.g19672
- unitig_37.g12482
- unitig_747.g21100
- unitig_746.g26795
- unitig_37.g12564
- unitig_26.g8913
- unitig_699.g19989
- unitig_748.g8724
- unitig_26.g10560
- unitig_899.g15178
- unitig_749.g13386
- unitig_22.g5384
- unitig_52.g17775
- unitig_8.g3703
- unitig_37.g12841
- unitig_0.g1304
- unitig_899.g15272
- unitig_22.g5236
- unitig_578.g16401
